# esam
Organism: Xenopus tropicalis

Ligands in cell-cell communication lists:
- esam: listed by ConnectomeDB2025; inferred from the human pair; PMID 11279107